Gut microbiome atlas model msp_0612: Fatty Acid Degradation
Organism: unclassified Oscillospiraceae (metagenomic species pangenome msp_0612)
6 reactions.
The model file names no subsystems; reactions are grouped by the subsystem or pathway that their identifiers have in BiGG, VMH, KEGG or MetaCyc, so a group may be only a fragment of its pathway.

1. Acetyl-CoA:acetyl-CoA C-acetyltransferase, EC 2.3.1.16, 2.3.1.9
   CoA + Acetoacetyl-CoA -> 2 Acetyl-CoA  (cytosol)

2. (S)-3-Hydroxybutanoyl-CoA hydro-lyase, EC 4.2.1.17
   (S)-3-Hydroxybutyryl-CoA <-> H2O + Crotonyl-CoA  (cytosol)

3. Butanoyl-CoA:oxygen 2-oxidoreductase, EC 1.3.3.6, 1.3.99.2, 1.3.99.3, 1.3.99.-
   Crotonyl-CoA + FADH2 -> FAD + Butyryl-CoA  (cytosol)

4. Hexanoyl-CoA:(acceptor) 2,3-oxidoreductase, EC 1.3.3.6, 1.3.99.2, 1.3.99.3, 1.3.99.13, 1.3.99.-
   FADH2 + (2E)-Hexenoyl-CoA -> FAD + Hexanoyl-CoA  (cytosol)

5. primary_alcohol:NAD+ oxidoreductase, EC 1.1.1.1, 1.1.1.71
   NADH + H+ + RCHO -> NAD + 1-Alcohol  (cytosol)

6. Rubredoxin:NAD+ oxidoreductase, EC 1.18.1.1, 1.18.1.4
   NAD + Reduced rubredoxin <-> NADH + H+ + Oxidized rubredoxin  (cytosol)